Pathway: Quorum sensing - Malaciobacter halophilus
KEGG pathway ahs02024
Organism: Malaciobacter halophilus (Prokaryotes > Bacteria > Campylobacterota > Malaciobacter)
Derived from the reference map by orthology, which does not show that the pathway is active here.
Class: Cellular Processes > Cellular community - prokaryotes

Quorum sensing (QS) is a regulatory system that allows bacteria to share information about cell density and adjust gene expression accordingly. All QS bacteria produce and release chemical signal molecules called autoinducers (AIs) that increase in concentration as a function of cell density. The most commonly studied AIs belong to one of the following three categories: acylated homoserine lactones, also referred to as AI-1, used by Gram-negative bacteria; peptide signals, used by Gram-positive bacteria; and AI-2, used by both Gram-negative and Gram-positive bacteria. QS can be divided into at least 4 steps: production of AIs by the bacterial cell; release of AIs, either actively or passively, into the surrounding environment; recognition of AIs by specific receptors; and leading to changes in gene regulation once they exceed a threshold concentration. The processes controlled by QS include virulence, competence, conjugation, antibiotic production, motility, sporulation, and biofilm formation.

Interactions and regulation (reference wiring, genes placed by orthology):
- luxS is linked to R-THMF (relation type not given).

Genes:
- luxS (AHALO_0170): S-ribosylhomocysteine lyase [K07173; EC 4.4.1.21]
- trpE (AHALO_0789): anthranilate synthase component I [K01657; EC 4.1.3.27]
- trpG (AHALO_2253): anthranilate phosphoribosyltransferase / anthranilate synthase component II, TrpG subunit [K01658; EC 4.1.3.27]
- aroG (AHALO_2409): 2-dehydro-3-deoxyphosphoheptonate aldolase (DAHP synthetase, class II) [K01626; EC 2.5.1.54]
- livK (AHALO_1458): high-affinity branched-chain amino acid ABC transporter, periplasmic Leu/Ile/Val-binding protein [K01999]
- livH (AHALO_1457): high-affinity branched-chain amino acid ABC transporter, permease protein [K01997]
- livM (AHALO_1456): high-affinity branched-chain amino acid ABC transporter, permease protein [K01998]
- livG (AHALO_1455): high-affinity branched-chain amino acid ABC transporter, ATP-binding protein [K01995]
- livF (AHALO_1454): high-affinity branched-chain amino acid ABC transporter, ATP-binding protein [K01996]
- AHALO_0428: putative nitrosative stress-response regulator NssR, Crp/Fnr family [K10914]
- ribA1 (AHALO_0974): GTP cyclohydrolase II [K01497; EC 3.5.4.25]
- ribA2 (AHALO_1336): GTP cyclohydrolase II [K01497; EC 3.5.4.25]
- ribA3 (AHALO_2633): GTP cyclohydrolase II [K01497; EC 3.5.4.25]
- ribD (AHALO_0318): diaminohydroxyphosphoribosylaminopyrimidine deaminase / 5-amino-6-(5-phosphoribosylamino)uracil reductase [K11752; EC 3.5.4.26, 1.1.1.193]
- AHALO_1231: putative inner membrane exporter, YdcZ family [K09936]
- AHALO_0173: extracellular solute-binding protein [K02035]
- AHALO_1841: putative periplasmic binding protein [K02035]
- AHALO_2415: dipeptide/oligopeptide/nickel ABC transporter, permease protein [K02033]
- AHALO_1747: ABC transporter, permease protein [K02034]
- AHALO_2232: ABC transporter, ATP-binding protein [K02031]
- oxaA (AHALO_1996): membrane protein insertase, YidC/Oxa1 family [K03217]
- secE (AHALO_2220): preprotein translocase SecYEG, SecE subunit [K03073]
- secG (AHALO_2665): preprotein translocase SecYEG, SecG subunit [K03075]
- secY (AHALO_0885): preprotein translocase SecYEG, SecY subunit [K03076]
- yajC (AHALO_0454): preprotein translocase subunit YajC [K03210]
- secA (AHALO_1590): preprotein translocase, SecA subunit [K03070; EC 7.4.2.8]
- ftsY (AHALO_1755): cell division protein FtsY [K03110]
- ffh (AHALO_2166): signal recognition particle protein [K03106; EC 3.6.5.4]
